Organism: Botryosphaeria dothidea. Proteins placed by automatic annotation (unreviewed entries).

Sub-pathway: (R)-lactate from methylglyoxal
Step 1 of 2: lactoylglutathione lyase (EC 4.4.1.5). Genes: GTA08_BOTSDO11987 (A0A8H4N8A0)
  (R)-S-lactoylglutathione = methylglyoxal + glutathione [RHEA:19069]
Step 2 of 2: hydroxyacylglutathione hydrolase (EC 3.1.2.6). Genes: GTA08_BOTSDO04162 (A0A8H4IUJ7)
  an S-(2-hydroxyacyl)glutathione + H2O = a 2-hydroxy carboxylate + glutathione + H(+) [RHEA:21864]

Pathway: methylglyoxal degradation (secondary metabolite metabolism) in Botryosphaeria dothidea.
